CTP biosynthesis via salvage pathway in Aliidiomarina soli

Class: Pyrimidine metabolism. Proteins placed by automatic annotation (unreviewed entries).

Sub-pathway: CTP from cytidine
Step 1 of 3: uridine/cytidine kinase (EC 2.7.1.48). Genes: CWE14_10505 (A0A432WFK0)
  cytidine + ATP = CMP + ADP + H(+) [RHEA:24674]
  uridine + ATP = UMP + ADP + H(+) [RHEA:16825]
